MapMan bin: Lipid metabolism > glycerolipid biosynthesis > phosphatidate > mitochondrial lysophosphatidate biosynthesis > glycerol-3-phosphate acyltransferase (GPAT1-3)
Species: Solanum tuberosum
Database: MapMan bin assignment (PLAZA 5.0)
Identifier: 5.2.1.3.1
Parent bin: Lipid metabolism > glycerolipid biosynthesis > phosphatidate > mitochondrial lysophosphatidate biosynthesis

Genes assigned to this bin (1):
- LOC102588361 (glycerol-3-phosphate acyltransferase 1)
